# beta-Alanine metabolism - Sulfurimonas denitrificans
KEGG pathway tdn00410
Organism: Sulfurimonas denitrificans (Prokaryotes > Bacteria > Campylobacterota > Sulfurimonas)
Genes are placed on KEGG's reference pathway by orthology. The organism may not use every step.
Class: Metabolism > Metabolism of other amino acids

## Reactions
  beta-Alanine => Pantothenate. ATP + (R)-Pantoate + beta-Alanine <=> AMP + Diphosphate + Pantothenate (R02473, EC 6.3.2.1). Catalysed by pantoate--beta-alanine ligase: Suden_0361.
  L-Aspartate => beta-Alanine. L-Aspartate <=> beta-Alanine + CO2 (R00489, EC 4.1.1.11). Catalysed by aspartate 1-decarboxylase: Suden_0334.
